Organism: Pseudooceanicola sediminis. Proteins placed by automatic annotation (unreviewed entries).

Member: phosphatidylglycerol--prolipoprotein diacylglyceryl transferase (EC 2.5.1.145). Genes: lgt (DL237_18285, A0A399IYD4), lgt (DL237_10175, A0A399J189)
  L-cysteinyl-[prolipoprotein] + a 1,2-diacyl-sn-glycero-3-phospho-(1'-sn-glycerol) = an S-1,2-diacyl-sn-glyceryl-L-cysteinyl-[prolipoprotein] + sn-glycerol 1-phosphate + H(+) [RHEA:56712]

Pathway: lipoprotein biosynthesis (diacylglyceryl transfer) (protein modification) in Pseudooceanicola sediminis.
